Nutrient uptake > nitrogen assimilation > ammonium assimilation > glutamine synthetase activities > cytosolic glutamine synthetase (GLN1)
Oropetium thomaeum, MapMan bin assignment (PLAZA 5.0)

Identifier: 25.1.4.1.1
Parent bin: Nutrient uptake > nitrogen assimilation > ammonium assimilation > glutamine synthetase activities

Genes assigned to this bin (3):
- Ot_Chr1_gn31458
- Ot_Chr4_g08006
- Ot_Chr4_gn35178
